EMBL GEMs Ekhidna lutea DSM 19307: Transport, Outer Membrane Porin
Organism: Ekhidna lutea DSM 19307
59 reactions and 3 genes.
The model file names no subsystems; reactions are grouped by the subsystem or pathway that their identifiers have in BiGG, VMH, KEGG or MetaCyc, so a group may be only a fragment of its pathway.

reaction | equation | compartment | EC | gene rule | PMID
3PEPTtex: LalaDgluMdap (tripeptide) transport via diffusion (extracellular to periplasm) | L-alanine-D-glutamate-meso-2,6-diaminoheptanedioate [extracellular space] ⇌ L-alanine-D-glutamate-meso-2,6-diaminoheptanedioate [periplasm] | several | - | - | -
4PEPTtex: LalaDgluMdapDala (pentapeptide) transport via diffusion (extracellular to periplasm) | L-alanine-D-glutamate-meso-2,6-diaminoheptanedioate-D-alanine [extracellular space] ⇌ L-alanine-D-glutamate-meso-2,6-diaminoheptanedioate-D-alanine [periplasm] | several | - | - | -
ACtex: Acetate transport via diffusion (extracellular to periplasm) | Acetate [extracellular space] ⇌ Acetate [periplasm] | several | - | WP_089355110.1 or WP_089355648.1 | -
ALAALAtex: D-alanyl-D-alanine (DalaDala) transport via diffusion (extracellular to periplasm) | D-Alanyl-D-alanine [extracellular space] ⇌ D-Alanyl-D-alanine [periplasm] | several | - | - | -
ANHGMtex: GlcNAc-anhMurNAc transport via diffusion (extracellular to periplasm) | N-Acetyl-D-glucosamine(anhydrous)N-Acetylmuramic acid [extracellular space] ⇌ N-Acetyl-D-glucosamine(anhydrous)N-Acetylmuramic acid [periplasm] | several | - | - | -
ASNtex: L-asparagine transport via diffusion (extracellular to periplasm) | L-Asparagine [extracellular space] ⇌ L-Asparagine [periplasm] | several | - | - | -
ASO3tex: Arsenite transport via diffusion (extracellular to periplasm) | Arsenite [extracellular space] ⇌ Arsenite [periplasm] | several | - | - | -
BUTtex: Butyrate transport via diffusion (extracellular to periplasm) | Butyrate (n-C4:0) [extracellular space] ⇌ Butyrate (n-C4:0) [periplasm] | several | - | WP_089355110.1 or WP_089355648.1 | -
CA2tex: Calcium (Ca+2) transport via diffusion (extracellular to periplasm) | Calcium [extracellular space] ⇌ Calcium [periplasm] | several | 3.6.3.8 | WP_089355110.1 or WP_089355648.1 | -
CD2tex: Cadmium (Cd+2) transport via diffusion (extracellular to periplasm) | Cadmium [extracellular space] ⇌ Cadmium [periplasm] | several | - | WP_089355110.1 or WP_089355648.1 | -
CGLYtex: L-Cysteinylglycine transport via diffusion (extracellular to periplasm) | Cys-Gly [extracellular space] ⇌ Cys-Gly [periplasm] | several | - | - | -
CLtex: Chloride (Cl-1) transport via diffusion (extracellular to periplasm) | Chloride [extracellular space] ⇌ Chloride [periplasm] | several | - | WP_089355110.1 or WP_089355648.1 | -
CO2tex: CO2 transport via diffusion (extracellular to periplasm) | CO2 [extracellular space] ⇌ CO2 [periplasm] | several | - | WP_089355110.1 or WP_089355648.1 | -
CU2tex: Copper (Cu+2) transport via diffusion (extracellular to periplasm) | Cu2+ [extracellular space] ⇌ Cu2+ [periplasm] | several | - | WP_089355110.1 or WP_089355648.1 | -
CYStex: L-cysteine transport via diffusion (extracellular to periplasm) | L-Cysteine [extracellular space] ⇌ L-Cysteine [periplasm] | several | - | - | -
DCAtex: Decanoate transport via diffusion (extracellular to periplasm) | Decanoate (n-C10:0) [extracellular space] ⇌ Decanoate (n-C10:0) [periplasm] | several | - | - | -
ETOHtex: Ethanol transport via diffusion (extracellular to periplasm) | Ethanol [extracellular space] ⇌ Ethanol [periplasm] | several | - | WP_089355110.1 or WP_089355648.1 | -
FALDtex: Formaldehyde transport via diffusion (extracellular to periplasm) | Formaldehyde [extracellular space] ⇌ Formaldehyde [periplasm] | several | - | - | -
FE2tex: Iron (II) transport via diffusion (extracellular to periplasm) | Fe2+ [extracellular space] ⇌ Fe2+ [periplasm] | several | - | WP_089355110.1 or WP_089355648.1 | -
FE3tex: Iron (III) transport via diffusion (extracellular to periplasm) | Fe3+ [extracellular space] ⇌ Fe3+ [periplasm] | several | - | WP_089355110.1 or WP_089355648.1 | -
FORtex: Formate transport via diffusion (extracellular to periplasm) | Formate [extracellular space] ⇌ Formate [periplasm] | several | - | WP_089355110.1 or WP_089355648.1 | -
FRUtex: D-fructose transport via diffusion (extracellular to periplasm) | D-Fructose [extracellular space] ⇌ D-Fructose [periplasm] | several | - | - | -
G3PEtex: Glycero-3-phosphoethanolamine transport via diffusion (extracellular to periplasm) | Sn-Glycero-3-phosphoethanolamine [extracellular space] ⇌ Sn-Glycero-3-phosphoethanolamine [periplasm] | several | - | - | -
GALtex: D-galactose transport via diffusion (extracellular to periplasm) | D-Galactose [extracellular space] ⇌ D-Galactose [periplasm] | several | - | - | -
GLCURtex: D-glucuronat transport via diffusion (extracellular to periplasm) | D-Glucuronate [extracellular space] ⇌ D-Glucuronate [periplasm] | several | - | WP_089355110.1 or WP_089355648.1 | -
GLNtex: L-glutamine transport via diffusion (extracellular to periplasm) | L-Glutamine [extracellular space] ⇌ L-Glutamine [periplasm] | several | - | - | -
GLYCtex: Glycerol transport via diffusion (extracellular to periplasm) | Glycerol [extracellular space] ⇌ Glycerol [periplasm] | several | - | WP_089355110.1 or WP_089355648.1 | -
GTHRDtex: Glutathione transport via diffusion (extracellular to periplasm) | Reduced glutathione [extracellular space] ⇌ Reduced glutathione [periplasm] | several | - | - | -
H2Otex: H2O transport via diffusion (extracellular to periplasm) | H2O [extracellular space] ⇌ H2O [periplasm] | several | - | WP_089355110.1 or WP_089355648.1 or WP_089357540.1 (can also be spontaneous) | -
H2Stex: H2s transport via diffusion (extracellular to periplasm) | Hydrogen sulfide [extracellular space] ⇌ Hydrogen sulfide [periplasm] | several | - | - | -
H2tex: Hydrogen transport via diffusion (extracellular to periplasm) | H2 [extracellular space] ⇌ H2 [periplasm] | several | - | WP_089355110.1 or WP_089355648.1 | -
HPPPNtex: 3-(3-hydroxyphenyl)propionate transport via diffusion (extracellular to periplasm) | 3-(3-hydroxy-phenyl)propionate [extracellular space] ⇌ 3-(3-hydroxy-phenyl)propionate [periplasm] | several | - | - | -
Htex: Proton transport via diffusion (extracellular to periplasm) | H+ [extracellular space] ⇌ H+ [periplasm] | several | - | WP_089355110.1 or WP_089355648.1 | -
HYXNtex: Hypoxanthine transport via diffusion (extracellular to periplasm) | Hypoxanthine [extracellular space] ⇌ Hypoxanthine [periplasm] | several | - | WP_089355110.1 or WP_089355648.1 | -
ILEtex: L-isoleucine transport via diffusion (extracellular to periplasm) | L-Isoleucine [extracellular space] ⇌ L-Isoleucine [periplasm] | several | - | WP_089355110.1 or WP_089355648.1 | -
Ktex: Potassium transport via diffusion (extracellular to periplasm) | Potassium [extracellular space] ⇌ Potassium [periplasm] | several | - | WP_089355110.1 or WP_089355648.1 | -
LCTStex: Lactose transport via diffusion (extracellular to periplasm) | Lactose [extracellular space] ⇌ Lactose [periplasm] | several | - | - | -
LEUtex: L-leucine transport via diffusion (extracellular to periplasm) | L-Leucine [extracellular space] ⇌ L-Leucine [periplasm] | several | - | WP_089355110.1 or WP_089355648.1 | -
MEOHtex: Methanol transport via diffusion (extracellular to periplasm) | Methanol [extracellular space] ⇌ Methanol [periplasm] | several | - | WP_089355110.1 or WP_089355648.1 | -
MG2tex: Magnesium (Mg+2) transport via diffusion (extracellular to periplasm) | Magnesium [extracellular space] ⇌ Magnesium [periplasm] | several | - | WP_089355110.1 or WP_089355648.1 | -
MOBDtex: Molybdate transport via diffusion (extracellular to periplasm) | Molybdate [extracellular space] ⇌ Molybdate [periplasm] | several | - | WP_089355110.1 or WP_089355648.1 | -
NAtex: Sodium transport via diffusion (extracellular to periplasm) | Sodium [extracellular space] ⇌ Sodium [periplasm] | several | - | WP_089355110.1 or WP_089355648.1 | -
NH4tex: Ammonia transport via diffusion (extracellular to periplasm) | Ammonium [extracellular space] ⇌ Ammonium [periplasm] | several | - | WP_089355110.1 or WP_089355648.1 (can also be spontaneous) | -
NI2tex: Nickel transport via diffusion (extracellular to periplasm) | Nickel [extracellular space] ⇌ Nickel [periplasm] | several | - | WP_089355110.1 or WP_089355648.1 | -
NO2tex: Nitrite transport via diffusion (extracellular to periplasm) | Nitrite [extracellular space] ⇌ Nitrite [periplasm] | several | - | WP_089355110.1 or WP_089355648.1 | -
NO3tex: Nitrate transport via diffusion (extracellular to periplasm) | Nitrate [extracellular space] ⇌ Nitrate [periplasm] | several | - | WP_089355110.1 or WP_089355648.1 | -
OCTAtex: Octanoate transport via diffusion (extracellular to periplasm) | Octanoate (n-C8:0) [extracellular space] ⇌ Octanoate (n-C8:0) [periplasm] | several | - | - | -
ORNtex: Ornithine transport via diffusion (extracellular to periplasm) | Ornithine [extracellular space] ⇌ Ornithine [periplasm] | several | - | - | -
PItex: Phosphate transport via diffusion (extracellular to periplasm) | Phosphate [extracellular space] ⇌ Phosphate [periplasm] | several | - | WP_089355110.1 or WP_089355648.1 | -
PPAtex: Propionate transport via diffusion | Propionate (n-C3:0) [extracellular space] ⇌ Propionate (n-C3:0) [periplasm] | several | - | WP_089355110.1 or WP_089355648.1 | -
PYRtex: Pyruvate transport via diffusion (extracellular to periplasm) | Pyruvate [extracellular space] ⇌ Pyruvate [periplasm] | several | - | WP_089355110.1 or WP_089355648.1 | -
SO3tex: Sulfite transport via diffusion (extracellular to periplasm) | Sulfite [extracellular space] ⇌ Sulfite [periplasm] | several | - | WP_089355110.1 or WP_089355648.1 | -
SO4tex: Sulfate transport via diffusion (extracellular to periplasm) | Sulfate [extracellular space] ⇌ Sulfate [periplasm] | several | - | WP_089355110.1 or WP_089355648.1 | -
TARTRDtex: D-tartrate transport via diffusion (extracellular to periplasm) | D-tartrate [extracellular space] ⇌ D-tartrate [periplasm] | several | - | - | -
TAURtex: Taurine transport via diffusion (extracellular to periplasm) | Taurine [extracellular space] ⇌ Taurine [periplasm] | several | - | WP_089355110.1 or WP_089355648.1 | -
TSULtex: Thiosulfate transport via diffusion (extracellular to periplasm) | Thiosulfate [extracellular space] ⇌ Thiosulfate [periplasm] | several | - | WP_089355110.1 or WP_089355648.1 | -
VALtex: L-valine transport via diffusion (extracellular to periplasm) | L-Valine [extracellular space] ⇌ L-Valine [periplasm] | several | - | WP_089355110.1 or WP_089355648.1 | -
XYLtex: D-xylose transport via diffusion (extracellular to periplasm) | D-Xylose [extracellular space] ⇌ D-Xylose [periplasm] | several | - | - | -
Zn2tex: Zinc (Zn+2) transport via diffusion (extracellular to periplasm) | Zinc [extracellular space] ⇌ Zinc [periplasm] | several | - | WP_089355110.1 or WP_089355648.1 | -

Genes: WP_089355110.1, WP_089355648.1, WP_089357540.1